Photosynthesis > photophosphorylation > chlororespiration > NADH dehydrogenase-like (NDH) complex
Medicago truncatula, MapMan bin assignment (PLAZA 5.0)

Identifier: 1.1.8.1
Parent bin: Photosynthesis > photophosphorylation > chlororespiration
Child terms with annotated genes: Photosynthesis > photophosphorylation > chlororespiration > NADH dehydrogenase-like (NDH) complex > membrane subcomplex M (16); Photosynthesis > photophosphorylation > chlororespiration > NADH dehydrogenase-like (NDH) complex > subcomplex A (19); Photosynthesis > photophosphorylation > chlororespiration > NADH dehydrogenase-like (NDH) complex > subcomplex B (5); Photosynthesis > photophosphorylation > chlororespiration > NADH dehydrogenase-like (NDH) complex > lumen subcomplex L (5); Photosynthesis > photophosphorylation > chlororespiration > NADH dehydrogenase-like (NDH) complex > electron donor-binding subcomplex E (5); Photosynthesis > photophosphorylation > chlororespiration > NADH dehydrogenase-like (NDH) complex > assembly and maintenance (16)

Photosynthesis > photophosphorylation > chlororespiration > NADH dehydrogenase-like (NDH) complex > membrane subcomplex M (16):
- Medtr0002s0160
- Medtr0002s0170
- Medtr4g006100
- Medtr4g006110
- Medtr4g006120
- Medtr4g006150
- Medtr4g050950
- Medtr4g051245
- Medtr4g051300
- Medtr5g063410
- Medtr6g042200
- Medtr6g042220
- Medtr7g021700
- Medtr7g021710
- Medtr7g021720
- Medtr7g021740

Photosynthesis > photophosphorylation > chlororespiration > NADH dehydrogenase-like (NDH) complex > subcomplex A (19):
- Medtr0002s0150
- Medtr0002s0160
- Medtr0002s0630
- Medtr3g054410
- Medtr3g062890
- Medtr3g088645
- Medtr3g096290
- Medtr3g450170
- Medtr4g006100
- Medtr4g035040
- Medtr4g050810
- Medtr4g051225
- Medtr5g015855
- Medtr5g063400
- Medtr6g042200
- Medtr6g042210
- Medtr7g021700
- Medtr7g021790
- Medtr7g021800

Photosynthesis > photophosphorylation > chlororespiration > NADH dehydrogenase-like (NDH) complex > subcomplex B (5):
Medtr2g101380 Medtr3g435320 Medtr4g007080 Medtr5g042420 Medtr7g085490

Photosynthesis > photophosphorylation > chlororespiration > NADH dehydrogenase-like (NDH) complex > lumen subcomplex L (5):
Medtr1g115410, Medtr1g117010, Medtr2g082580, Medtr5g041910, Medtr8g091410

Photosynthesis > photophosphorylation > chlororespiration > NADH dehydrogenase-like (NDH) complex > electron donor-binding subcomplex E (5):
- Medtr3g104980
- Medtr4g032805
- Medtr7g076620
- Medtr8g028100
- Medtr8g032260

Photosynthesis > photophosphorylation > chlororespiration > NADH dehydrogenase-like (NDH) complex > assembly and maintenance (16):
- Medtr1g017380
- Medtr1g017390
- Medtr1g031740
- Medtr1g101400
- Medtr1g112240
- Medtr2g011720
- Medtr2g082930
- Medtr3g064070
- Medtr3g079783
- Medtr3g079820
- Medtr4g057970
- Medtr4g084130
- Medtr4g116350
- Medtr6g015250
- Medtr6g015275
- Medtr6g032880
